Lipoprotein biosynthesis (diacylglyceryl transfer) in Thiohalospira halophila DSM 15071

Class: Protein modification. Proteins placed by automatic annotation (unreviewed entries).

Member: phosphatidylglycerol--prolipoprotein diacylglyceryl transferase (EC 2.5.1.145). Genes: lgt (SAMN05660831_01972, A0A1I1TPX5)
  L-cysteinyl-[prolipoprotein] + a 1,2-diacyl-sn-glycero-3-phospho-(1'-sn-glycerol) = an S-1,2-diacyl-sn-glyceryl-L-cysteinyl-[prolipoprotein] + sn-glycerol 1-phosphate + H(+) [RHEA:56712]
